AGORA2 Corynebacterium ureicelerivorans DSM 45051: Vitamin B6 metabolism
Organism: Corynebacterium ureicelerivorans DSM 45051
7 reactions and 6 genes.

- D-Erythrose 4-phosphate + H2O + NAD+ <=> 4-Phospho-D-erythronate + 2 H+ + NADH in the cytosol. Erythrose 4-phosphate dehydrogenase (EC 1.2.1.72), encoded by g.244935.CDS.1356. MetaNetX MNXR1822.
- Glyceraldehyde 3-phosphate + L-glutamine + D-ribulose 5-phosphate(2-) => L-glutamate + 3 H2O + H+ + phosphate + Pyridoxal 5-phosphate in the cytosol. Pyridoxine biosynthesis glutamine amidotransferase (EC 2.4.2.-), encoded by g.244935.CDS.1908. MetaNetX MNXR79873.
- L-glutamate + 2-Oxo-3-hydroxy-4-phosphobutanoate <=> 2-Oxoglutarate + O-Phospho-4-hydroxy-L-threonine in the cytosol. O-Phospho-4-hydroxy-L-threonine:2-oxoglutarate aminotransferase (EC 2.6.1.52), encoded by g.244935.CDS.147. MetaNetX MNXR32039.
- H2O + O-Phospho-4-hydroxy-L-threonine => 4-Hydroxy-L-threonine + phosphate in the cytosol. 4-Hydroxy-L-threonine synthase (EC 4.2.3.1), encoded by g.244935.CDS.1587. MetaNetX MNXR239.
- ATP + Pyridoxamine => ADP + H+ + Pyridoxamine 5-phosphate in the cytosol. Pyridoxamine Kinase (EC 2.7.1.35), encoded by g.244935.CDS.1070 or g.244935.CDS.807. Rhea 25107; KEGG R02493; MetaNetX MNXR103357.
- ATP + Pyridoxal => ADP + H+ + Pyridoxal 5-phosphate in the cytosol. Pyridoxal Kinase (EC 2.7.1.35), encoded by g.244935.CDS.1070 or g.244935.CDS.807. Rhea 10227; KEGG R00174; MetaNetX MNXR103361.
- ATP + Pyridoxine => ADP + H+ + Pyridoxine 5-phosphate in the cytosol. Pyridoxine Kinase (EC 2.7.1.35), encoded by g.244935.CDS.1070 or g.244935.CDS.807. Rhea 25111; KEGG R01909; MetaNetX MNXR103362.